# Redox homeostasis > glutathione-based redox regulation

Organism: Chenopodium quinoa
Source: MapMan bin assignment (MapMan store resource 546)

Redox homeostasis > glutathione-based redox regulation > glutathione biosynthesis (4):
aur62017210-ra, aur62005115-ra, aur62003405-ra, aur62000859-ra

Redox homeostasis > glutathione-based redox regulation > glutathione degradation (9):
aur62020648-ra, aur62002737-ra, aur62001097-ra, aur62038725-ra, aur62008924-ra, aur62025545-ra, aur62044405-ra, aur62043536-ra, aur62030182-ra

Redox homeostasis > glutathione-based redox regulation > glutathione S-transferase activities (97):
- aur62001302-ra
- aur62001701-ra
- aur62004214-ra
- aur62005495-ra
- aur62007708-ra
- aur62008398-ra
- aur62008403-ra
- aur62008404-ra
- aur62008405-ra
- aur62008406-ra
- aur62008407-ra
- aur62008408-ra
- aur62008409-ra
- aur62008410-ra
- aur62008598-ra
- aur62008599-ra
- aur62008602-ra
- aur62008604-ra
- aur62008607-ra
- aur62008608-ra
- aur62008609-ra
- aur62008610-ra
- aur62008765-ra
- aur62008847-ra
- aur62008848-ra
- aur62009706-ra
- aur62010589-ra
- aur62010590-ra
- aur62010591-ra
- aur62012694-ra
- aur62013433-ra
- aur62013634-ra
- aur62013858-ra
- aur62017233-ra
- aur62017234-ra
- aur62017444-ra
- aur62017445-ra
- aur62018919-ra
- aur62018920-ra
- aur62020080-ra
- aur62020081-ra
- aur62021687-ra
- aur62021688-ra
- aur62021689-ra
- aur62021690-ra
- aur62021691-ra
- aur62021692-ra
- aur62021695-ra
- aur62021696-ra
- aur62021697-ra
- aur62024246-ra
- aur62025085-ra
- aur62025088-ra
- aur62025397-ra
- aur62025473-ra
- aur62025547-ra
- aur62025684-ra
- aur62026020-ra
- aur62026287-ra
- aur62026289-ra
- aur62026291-ra
- aur62026482-ra
- aur62026483-ra
- aur62026484-ra
- aur62032505-ra
- aur62032704-ra
- aur62033160-ra
- aur62033161-ra
- aur62033162-ra
- aur62033175-ra
- aur62033177-ra
- aur62033179-ra
- aur62033180-ra
- aur62033918-ra
- aur62035028-ra
- aur62035336-ra
- aur62035903-ra
- aur62036239-ra
- aur62037579-ra
- aur62037811-ra
- aur62037813-ra
- aur62037814-ra
- aur62037930-ra
- aur62037937-ra
- aur62037938-ra
- aur62037941-ra
- aur62037944-ra
- aur62040536-ra
- aur62041623-ra
- aur62041790-ra
- aur62041791-ra
- aur62041792-ra
- aur62041794-ra
- aur62042373-ra
- aur62042822-ra
- aur62042823-ra
- aur62042824-ra

Identifier: 10.3
Parent bin: Redox homeostasis
Child terms with annotated genes: Redox homeostasis > glutathione-based redox regulation > glutathione biosynthesis (4); Redox homeostasis > glutathione-based redox regulation > glutathione degradation (9); Redox homeostasis > glutathione-based redox regulation > glutathione S-transferase activities (97)
